Phenylacetate degradation in Micrococcus endophyticus

Class: Aromatic compound metabolism. Proteins placed by automatic annotation (unreviewed entries).

Member: phenylacetate--CoA ligase (EC 6.2.1.30). Genes: HDA33_002300 (A0A4Y8ZIM1)
  2-phenylacetate + ATP + CoA = phenylacetyl-CoA + AMP + diphosphate [RHEA:20956]
